Regulon: Sopen05g022420 targets
Species: Solanum pennellii
Database: PlantRegMap
Method: promoter scan with the factor's binding motif, no further support

Genes with the motif in their promoter (730):
Sopen00g001650, Sopen00g003140, Sopen00g003630, Sopen00g003840, Sopen00g004210, Sopen00g004290, Sopen00g004600, Sopen00g004660, Sopen00g004670, Sopen00g004700, Sopen00g005220, Sopen00g005560, Sopen00g006170, Sopen00g006510, Sopen00g006870, Sopen00g007050, Sopen00g007090, Sopen00g007130, Sopen00g007590, Sopen00g007830, Sopen00g007950, Sopen00g008000, Sopen00g008520, Sopen00g008600, Sopen00g008950,
Sopen00g009500, Sopen00g009620, Sopen00g010060, Sopen00g010420, Sopen00g011880, Sopen00g012000, Sopen00g012050, Sopen00g012500, Sopen00g012660, Sopen00g012830, Sopen00g013150, Sopen00g013920, Sopen00g014130, Sopen01g002650, Sopen01g003340, Sopen01g005400, Sopen01g005980, Sopen01g006630, Sopen01g006780, Sopen01g007410, Sopen01g007860, Sopen01g008810, Sopen01g010100, Sopen01g011590, Sopen01g011620,
Sopen01g011740, Sopen01g011900, Sopen01g011910, Sopen01g012110, Sopen01g012120, Sopen01g012320, Sopen01g012790, Sopen01g013110, Sopen01g015030, Sopen01g015360, Sopen01g016720, Sopen01g017060, Sopen01g017240, Sopen01g017460, Sopen01g018330, Sopen01g018670, Sopen01g018810, Sopen01g018910, Sopen01g019790, Sopen01g021350, Sopen01g022190, Sopen01g023030, Sopen01g023180, Sopen01g023340, Sopen01g023620,
Sopen01g024380, Sopen01g025270, Sopen01g025920, Sopen01g026050, Sopen01g027760, Sopen01g028260, Sopen01g028620, Sopen01g028880, Sopen01g029960, Sopen01g029990, Sopen01g030510, Sopen01g032720, Sopen01g033140, Sopen01g034140, Sopen01g034400, Sopen01g034510, Sopen01g035500, Sopen01g036570, Sopen01g036940, Sopen01g037250, Sopen01g037300, Sopen01g037690, Sopen01g037950, Sopen01g038230, Sopen01g038700,
Sopen01g038910, Sopen01g038990, Sopen01g039300, Sopen01g039310, Sopen01g040710, Sopen01g042910, Sopen01g043000, Sopen01g044340, Sopen01g044900, Sopen01g045400, Sopen01g046060, Sopen01g047900, Sopen01g048660, Sopen01g048920, Sopen01g049460, Sopen01g049560, Sopen01g049700, Sopen01g050470, Sopen01g051330, Sopen01g051870, Sopen01g052040, Sopen01g052370, Sopen01g052630, Sopen01g052650, Sopen01g053240,
Sopen01g053750, Sopen01g054080, Sopen02g001110, Sopen02g001610, Sopen02g002140, Sopen02g002760, Sopen02g003000, Sopen02g003130, Sopen02g003520, Sopen02g003640, Sopen02g003970, Sopen02g004090, Sopen02g004350, Sopen02g004800, Sopen02g005520, Sopen02g006590, Sopen02g006680, Sopen02g006950, Sopen02g007080, Sopen02g007330, Sopen02g007590, Sopen02g008040, Sopen02g009010, Sopen02g010020, Sopen02g010690,
Sopen02g010970, Sopen02g011970, Sopen02g012030, Sopen02g012280, Sopen02g012920, Sopen02g013450, Sopen02g015080, Sopen02g018420, Sopen02g021540, Sopen02g023060, Sopen02g023140, Sopen02g023970, Sopen02g025060, Sopen02g025940, Sopen02g028380, Sopen02g028860, Sopen02g029140, Sopen02g029920, Sopen02g029960, Sopen02g029980, Sopen02g030270, Sopen02g031550, Sopen02g031840, Sopen02g032300, Sopen02g033930,
Sopen02g034070, Sopen02g034270, Sopen02g034680, Sopen02g035300, Sopen02g035570, Sopen02g035770, Sopen02g036260, Sopen02g036350, Sopen02g036780, Sopen02g036890, Sopen02g037730, Sopen02g037760, Sopen02g037780, Sopen02g037890, Sopen02g037970, Sopen02g038350, Sopen02g038680, Sopen03g001930, Sopen03g002230, Sopen03g003320, Sopen03g004330, Sopen03g004550, Sopen03g004610, Sopen03g006260, Sopen03g008520,
Sopen03g008530, Sopen03g009210, Sopen03g009300, Sopen03g009990, Sopen03g010280, Sopen03g013440, Sopen03g014330, Sopen03g016780, Sopen03g016920, Sopen03g017150, Sopen03g017180, Sopen03g017280, Sopen03g017630, Sopen03g017810, Sopen03g017830, Sopen03g018470, Sopen03g019130, Sopen03g019270, Sopen03g020460, Sopen03g020510, Sopen03g022080, Sopen03g022790, Sopen03g023740, Sopen03g024180, Sopen03g024310,
Sopen03g025060, Sopen03g025340, Sopen03g025350, Sopen03g026380, Sopen03g026770, Sopen03g027770, Sopen03g028700, Sopen03g029000, Sopen03g029480, Sopen03g030760, Sopen03g031290, Sopen03g031380, Sopen03g032370, Sopen03g032870, Sopen03g032880, Sopen03g033600, Sopen03g033610, Sopen03g033760, Sopen03g033770, Sopen03g035660, Sopen03g035680, Sopen03g036870, Sopen03g037770, Sopen03g037860, Sopen03g038390,
Sopen03g038440, Sopen03g038450, Sopen03g038460, Sopen03g039070, Sopen03g039620, Sopen03g039710, Sopen03g039920, Sopen03g040130, Sopen03g040150, Sopen03g040910, Sopen03g041430, Sopen04g001460, Sopen04g001810, Sopen04g002210, Sopen04g002220, Sopen04g002470, Sopen04g003190, Sopen04g003740, Sopen04g003890, Sopen04g004710, Sopen04g005140, Sopen04g006220, Sopen04g009550, Sopen04g009640, Sopen04g009990,
Sopen04g010340, Sopen04g010800, Sopen04g011070, Sopen04g011130, Sopen04g011370, Sopen04g011860, Sopen04g012150, Sopen04g012270, Sopen04g013260, Sopen04g013350, Sopen04g013750, Sopen04g014860, Sopen04g015540, Sopen04g015730, Sopen04g016390, Sopen04g016400, Sopen04g016530, Sopen04g017140, Sopen04g018170, Sopen04g019130, Sopen04g019750, Sopen04g020150, Sopen04g020550, Sopen04g021140, Sopen04g021270,
Sopen04g021490, Sopen04g022500, Sopen04g022760, Sopen04g023950, Sopen04g024580, Sopen04g025310, Sopen04g026080, Sopen04g027070, Sopen04g027120, Sopen04g027240, Sopen04g028100, Sopen04g028820, Sopen04g029100, Sopen04g030330, Sopen04g030520, Sopen04g031580, Sopen04g031590, Sopen04g032260, Sopen04g032270, Sopen04g032690, Sopen04g033170, Sopen04g033190, Sopen04g033390, Sopen04g033570, Sopen04g034360,
Sopen04g036120, Sopen04g036430, Sopen05g001080, Sopen05g001160, Sopen05g001360, Sopen05g001930, Sopen05g002600, Sopen05g002800, Sopen05g002990, Sopen05g006290, Sopen05g008340, Sopen05g008730, Sopen05g009220, Sopen05g009830, Sopen05g010280, Sopen05g010680, Sopen05g011030, Sopen05g011270, Sopen05g011530, Sopen05g011600, Sopen05g011840, Sopen05g012050, Sopen05g012240, Sopen05g012540, Sopen05g013240,
Sopen05g013250, Sopen05g013490, Sopen05g013930, Sopen05g014500, Sopen05g015180, Sopen05g017710, Sopen05g018250, Sopen05g019560, Sopen05g020550, Sopen05g020910, Sopen05g020970, Sopen05g021340, Sopen05g022740, Sopen05g022780, Sopen05g023690, Sopen05g023700, Sopen05g023770, Sopen05g024500, Sopen05g024640, Sopen05g024780, Sopen05g024800, Sopen05g025030, Sopen05g025230, Sopen05g025460, Sopen05g026090,
Sopen05g027780, Sopen05g028370, Sopen05g029190, Sopen05g029670, Sopen05g029700, Sopen05g030010, Sopen05g030770, Sopen05g031320, Sopen05g031520, Sopen05g031570, Sopen05g033240, Sopen05g033800, Sopen05g033810, Sopen05g034570, Sopen06g002000, Sopen06g002220, Sopen06g004020, Sopen06g004130, Sopen06g004320, Sopen06g004330, Sopen06g005630, Sopen06g005820, Sopen06g005900, Sopen06g006120, Sopen06g007310,
Sopen06g007540, Sopen06g007690, Sopen06g008200, Sopen06g008570, Sopen06g008810, Sopen06g009600, Sopen06g010090, Sopen06g010240, Sopen06g011510, Sopen06g012730, Sopen06g012820, Sopen06g013080, Sopen06g013280, Sopen06g013580, Sopen06g013650, Sopen06g013750, Sopen06g014120, Sopen06g014350, Sopen06g014760, Sopen06g016010, Sopen06g016040, Sopen06g017540, Sopen06g018760, Sopen06g019450, Sopen06g020010,
Sopen06g020410, Sopen06g020420, Sopen06g021020, Sopen06g021610, Sopen06g022070, Sopen06g022080, Sopen06g022150, Sopen06g023130, Sopen06g024380, Sopen06g026350, Sopen06g026760, Sopen06g026880, Sopen06g027270, Sopen06g027870, Sopen06g029260, Sopen06g031030, Sopen06g031130, Sopen06g031740, Sopen06g032730, Sopen06g033510, Sopen06g033650, Sopen06g033730, Sopen06g033740, Sopen06g033830, Sopen06g034050,
Sopen07g001940, Sopen07g002540, Sopen07g004890, Sopen07g005520, Sopen07g006300, Sopen07g006340, Sopen07g006860, Sopen07g007370, Sopen07g007990, Sopen07g008330, Sopen07g008350, Sopen07g010030, Sopen07g010540, Sopen07g010920, Sopen07g010980, Sopen07g011060, Sopen07g011460, Sopen07g012960, Sopen07g013250, Sopen07g015060, Sopen07g017460, Sopen07g017990, Sopen07g018120, Sopen07g020170, Sopen07g020230,
Sopen07g021250, Sopen07g021500, Sopen07g022050, Sopen07g022700, Sopen07g025960, Sopen07g026130, Sopen07g026540, Sopen07g027840, Sopen07g031350, Sopen07g032330, Sopen07g033470, Sopen08g001370, Sopen08g003090, Sopen08g003640, Sopen08g004450, Sopen08g006300, Sopen08g006850, Sopen08g006940, Sopen08g006950, Sopen08g007470, Sopen08g007800, Sopen08g008190, Sopen08g008590, Sopen08g008700, Sopen08g008710,
Sopen08g009590, Sopen08g009950, Sopen08g012030, Sopen08g012580, Sopen08g013000, Sopen08g014090, Sopen08g014300, Sopen08g015680, Sopen08g015850, Sopen08g016490, Sopen08g016700, Sopen08g016730, Sopen08g017190, Sopen08g017710, Sopen08g018630, Sopen08g018850, Sopen08g019230, Sopen08g020560, Sopen08g020680, Sopen08g021140, Sopen08g021380, Sopen08g022520, Sopen08g023080, Sopen08g023340, Sopen08g023380,
Sopen08g023730, Sopen08g024200, Sopen08g024270, Sopen08g024320, Sopen08g024350, Sopen08g024890, Sopen08g026630, Sopen08g027190, Sopen08g027280, Sopen08g027470, Sopen08g027900, Sopen08g028770, Sopen08g028990, Sopen09g001170, Sopen09g002050, Sopen09g002430, Sopen09g006170, Sopen09g006450, Sopen09g007030, Sopen09g007640, Sopen09g008740, Sopen09g009180, Sopen09g009350, Sopen09g010660, Sopen09g012360,
Sopen09g013480, Sopen09g014430, Sopen09g014440, Sopen09g015220, Sopen09g015740, Sopen09g018620, Sopen09g019990, Sopen09g020220, Sopen09g020370, Sopen09g020590, Sopen09g020650, Sopen09g021050, Sopen09g021890, Sopen09g022560, Sopen09g023070, Sopen09g023970, Sopen09g024860, Sopen09g026190, Sopen09g028980, Sopen09g029100, Sopen09g029530, Sopen09g029610, Sopen09g029620, Sopen09g029840, Sopen09g030060,
Sopen09g030090, Sopen09g030310, Sopen09g030800, Sopen09g031050, Sopen09g031520, Sopen09g031720, Sopen09g031890, Sopen09g033040, Sopen09g033750, Sopen09g034030, Sopen09g034110, Sopen09g034410, Sopen09g034500, Sopen09g036030, Sopen09g036170, Sopen10g001330, Sopen10g001630, Sopen10g001700, Sopen10g003030, Sopen10g004850, Sopen10g005800, Sopen10g006210, Sopen10g006670, Sopen10g007130, Sopen10g008180,
Sopen10g008500, Sopen10g008880, Sopen10g009980, Sopen10g012240, Sopen10g012310, Sopen10g014640, Sopen10g015890, Sopen10g016440, Sopen10g017030, Sopen10g017140, Sopen10g017760, Sopen10g018240, Sopen10g018860, Sopen10g018930, Sopen10g021700, Sopen10g022090, Sopen10g022250, Sopen10g022680, Sopen10g024210, Sopen10g028250, Sopen10g029400, Sopen10g029440, Sopen10g030060, Sopen10g030500, Sopen10g032050,
Sopen10g032600, Sopen10g034600, Sopen10g035090, Sopen11g001900, Sopen11g002390, Sopen11g004090, Sopen11g005430, Sopen11g007490, Sopen11g008460, Sopen11g008850, Sopen11g011920, Sopen11g012360, Sopen11g013270, Sopen11g014040, Sopen11g016470, Sopen11g017420, Sopen11g017710, Sopen11g017770, Sopen11g018480, Sopen11g018830, Sopen11g019030, Sopen11g019090, Sopen11g019870, Sopen11g020350, Sopen11g020640,
Sopen11g022820, Sopen11g023270, Sopen11g023340, Sopen11g023660, Sopen11g025530, Sopen11g025570, Sopen11g025790, Sopen11g026090, Sopen11g026990, Sopen11g027550, Sopen11g029970, Sopen11g030430, Sopen12g001010, Sopen12g001820, Sopen12g002420, Sopen12g002530, Sopen12g002540, Sopen12g002550, Sopen12g003070, Sopen12g003250, Sopen12g003620, Sopen12g003780, Sopen12g004450, Sopen12g004990, Sopen12g005040,
Sopen12g005900, Sopen12g007330, Sopen12g007830, Sopen12g008090, Sopen12g008250, Sopen12g008260, Sopen12g008390, Sopen12g008570, Sopen12g009700, Sopen12g009890, Sopen12g010310, Sopen12g011700, Sopen12g012140, Sopen12g012220, Sopen12g013020, Sopen12g013630, Sopen12g015220, Sopen12g015280, Sopen12g015470, Sopen12g015530, Sopen12g015760, Sopen12g016220, Sopen12g016260, Sopen12g016510, Sopen12g017020,
Sopen12g018330, Sopen12g018940, Sopen12g019070, Sopen12g020100, Sopen12g020120, Sopen12g020310, Sopen12g020450, Sopen12g020980, Sopen12g021010, Sopen12g021930, Sopen12g022300, Sopen12g022880, Sopen12g023580, Sopen12g023880, Sopen12g024790, Sopen12g024840, Sopen12g024980, Sopen12g025530, Sopen12g025660, Sopen12g026480, Sopen12g027360, Sopen12g027750, Sopen12g028470, Sopen12g029220, Sopen12g030120,
Sopen12g031760, Sopen12g032790, Sopen12g033730, Sopen12g033950, Sopen12g034820
